One subsystem of KBase model GCF_001652565.1, a genome-scale metabolic model of Shinella sp. HZN7: 10 reactions and 12 genes.
The model file names no subsystems; reactions are grouped by the subsystem or pathway that their identifiers have in BiGG, VMH, KEGG or MetaCyc, so a group may be only a fragment of its pathway.

1. rxn01203, EC 4.1.2.-
   2,4-Dihydroxyhept-2-enedioate -> Pyruvate + 4-Oxobutanoate  (cytosol)
   Genes: shn_RS20015 and shn_RS16310 and shn_RS17485

2. 5-carboxymethyl-2-hydroxymuconic-semialdehyde:NAD+ oxidoreductase, EC 1.1.1.312, 1.2.1.45, 1.2.1.60
   H2O + NAD + 5-Carboxymethyl-2-hydroxymuconic semialdehyde -> NADH + 2 H+ + 5-Carboxymethyl-2-hydroxymuconate  (cytosol)
   Genes: shn_RS16290

3. 5-Carboxymethyl-2-hydroxymuconate delta2,delta4-2-oxo,delta3-isomerase, EC 5.3.3.10
   5-Carboxymethyl-2-hydroxymuconate <-> 5-Carboxy-2-oxohept-3-enedioate  (cytosol)
   Genes: shn_RS16285

4. 5-Oxopent-3-ene-1,2,5-tricarboxylate carboxy-lyase, EC 4.1.1.68
   H+ + 5-Carboxy-2-oxohept-3-enedioate -> CO2 + 2-Hydroxyhepta-2,4-dienedioate  (cytosol)
   Genes: shn_RS16300 and shn_RS16315

5. rxn02885, EC 5.3.2.M1, 5.3.3.-
   2-Hydroxyhepta-2,4-dienedioate -> 2-Oxohept-3-enedioate  (cytosol)
   Genes: shn_RS16300

6. 3-Hydroxyphenylacetate,NADH:oxygen oxidoreductase (3-hydroxylating), EC 1.14.13.3, 1.14.14.9
   NADH + O2 + H+ + 3-Hydroxyphenylacetate -> H2O + NAD + Homoprotocatechuate  (cytosol)
   Genes: shn_RS16275

7. L-tyrosine carboxy-lyase (tyramine-forming), EC 4.1.1.25, 4.1.1.28
   H+ + L-Tyrosine -> CO2 + Tyramine  (cytosol)
   Genes: shn_RS28130 and shn_RS25605

8. Tyramine:oxygen oxidoreductase(deaminating)(flavin-containing), EC 1.4.3.21, 1.4.3.4, 1.4.3.6
   H2O + O2 + Tyramine -> NH3 + H2O2 + 4-Hydroxyphenylacetaldehyde  (cytosol)
   Genes: shn_RS15985

9. rxn02883, EC 4.2.1.-
   2,4-Dihydroxyhept-2-enedioate -> H2O + 2-Oxohept-3-enedioate  (cytosol)
   Genes: shn_RS16305

10. 4-hydroxyphenylacetate,NADH:oxygen oxidoreductase (3-hydroxylating), EC 1.14.13.3, 1.14.14.9
   NADH + O2 + H+ + 4-Hydroxyphenylacetate -> H2O + NAD + Homoprotocatechuate  (cytosol)
   Genes: shn_RS16275

Genes: shn_RS16300, shn_RS20015, shn_RS16310, shn_RS17485, shn_RS16285, shn_RS16290, shn_RS16275, shn_RS15985, shn_RS28130, shn_RS25605, shn_RS16305, shn_RS16315

Subsystem: Tyrosine metabolism